Organism: Clostridium perfringens. Proteins placed by automatic annotation (unreviewed entries).

Other members. Genes: nadA (C0A0I4)

Pathway: NAD(+) biosynthesis (cofactor biosynthesis) in Clostridium perfringens.
